PpGpp biosynthesis in Intrasporangium oryzae NRRL B-24470

Class: Purine metabolism. Proteins placed by automatic annotation (unreviewed entries).

Sub-pathway: ppGpp from GTP
Step 1 of 2: GTP diphosphokinase (EC 2.7.6.5). Genes: N865_15345 (W9G665)
  GTP + ATP = guanosine 3'-diphosphate 5'-triphosphate + AMP [RHEA:22088]
